A KEGG organism pathway
Organism: Fusarium musae (Eukaryotes > Fungi > Ascomycetes > Sordariomycetes)
The steps and any description are KEGG's general ones. This genome's genes are matched to them by orthology.

## Reactions
* L-Methionine => S-Adenosyl-L-methionine. Orthophosphate + Diphosphate + S-Adenosyl-L-methionine <=> ATP + L-Methionine + H2O (R00177, EC 2.5.1.6). Catalysed by S-adenosylmethionine synthetase: ETH1 (J7337_001114).
* cis-beta-D-Glucosyl-2-hydroxycinnamate => cis-2-Hydroxycinnamate. cis-beta-D-Glucosyl-2-hydroxycinnamate + H2O <=> cis-2-Hydroxycinnamate + D-Glucose (R04998, EC 3.2.1.21). Catalysed by beta-glucosidase: J7337_002457, J7337_003462, J7337_007618; beta-glucosidase: J7337_001548, J7337_001772, J7337_001827, J7337_002255, J7337_003590, J7337_003653, J7337_005156, J7337_007607, J7337_008404, J7337_009391, J7337_011057, J7337_011302, J7337_012424, J7337_012482, J7337_012985, J7337_013380, J7337_013786, CEL3B (J7337_013818), J7337_013963.
* 3-Dehydroshikimate => 3,5-Dehydroshikimate. 3-Dehydroshikimate + NADP+ <=> 3,5-Dehydroshikimate + NADPH + H+ (R12885, EC 1.1.1.25). Catalysed by pentafunctional AROM polypeptide: J7337_011754.

This pathway is Biosynthesis of various plant secondary metabolites - Fusarium musae.
KEGG pathway fmu00999
Class: Metabolism > Biosynthesis of other secondary metabolites
